Lipoprotein biosynthesis (diacylglyceryl transfer) in Marivivens niveibacter

Class: Protein modification. Proteins placed by automatic annotation (unreviewed entries).

Member: phosphatidylglycerol--prolipoprotein diacylglyceryl transferase (EC 2.5.1.145). Genes: lgt (BVC71_02170, A0A251X2U6)
  L-cysteinyl-[prolipoprotein] + a 1,2-diacyl-sn-glycero-3-phospho-(1'-sn-glycerol) = an S-1,2-diacyl-sn-glyceryl-L-cysteinyl-[prolipoprotein] + sn-glycerol 1-phosphate + H(+) [RHEA:56712]
